Organism: Hippea maritima DSM 10411. Proteins placed by automatic annotation (unreviewed entries).

Sub-pathway: 7,8-diaminononanoate from 8-amino-7-oxononanoate (SAM route)
Step 1 of 1: adenosylmethionine--8-amino-7-oxononanoate transaminase (EC 2.6.1.62). Genes: bioA (Hipma_0412, F2LTY5)
  (8S)-8-amino-7-oxononanoate + S-adenosyl-L-methionine = S-adenosyl-4-methylsulfanyl-2-oxobutanoate + (7R,8S)-7,8-diammoniononanoate [RHEA:16861]

Sub-pathway: biotin from 7,8-diaminononanoate
Step 2 of 2: biotin synthase (EC 2.8.1.6). Genes: bioB (Hipma_0411, F2LTY4)
  (4R,5S)-dethiobiotin + (sulfur carrier)-SH + 2 reduced [2Fe-2S]-[ferredoxin] + 2 S-adenosyl-L-methionine = (sulfur carrier)-H + biotin + 2 5'-deoxyadenosine + 2 L-methionine + 2 oxidized [2Fe-2S]-[ferredoxin] [RHEA:22060]

Not placed at a step:
Member: 8-amino-7-oxononanoate synthase (EC 2.3.1.47). Genes: Hipma_0410 (F2LTY3)
  6-carboxyhexanoyl-[ACP] + L-alanine + H(+) = (8S)-8-amino-7-oxononanoate + holo-[ACP] + CO2 [RHEA:42288]
Other members. Genes: Hipma_0413 (F2LTY6)

Pathway: biotin biosynthesis (cofactor biosynthesis) in Hippea maritima DSM 10411.
